Usp25
Organism: Rattus norvegicus (translated from human by orthology)
Evidence: text mining, prediction, high-throughput screens or automatic expansion of pathway diagrams; not curated as such by hand
Identifier: A0A8I5ZPF8

Text-mined or predicted regulation:
Transcription factors without a cited paper, each regulates transcription of Usp25: A0A8I5ZMQ8, A6IHU9, Egr1, Gata2, Gata3, Hnf4a, Prdm14, Tfap2c [PAZAR, DoRothEA confidence D]; A6IUK8, Elf3, Hnf1b, Irf1, Irf2, Maff, Otx2, Zhx2 [ReMap, DoRothEA confidence D]; Foxa1 [HOCOMOCO, PAZAR, ReMap, DoRothEA confidence B]; Foxp1 [ARACNe-GTEx, ReMap, DoRothEA confidence C]; Zfp263 [ENCODE-proximal, PAZAR, DoRothEA confidence D]